One subsystem of AGORA2 Pseudomonas putida DLL E4, a genome-scale metabolic model of Pseudomonas putida DLL E4, version 2.01: 21 reactions and 27 genes.
Reactions are grouped by the subsystem they have in other AGORA2 strains.

- ATP + 2-deoxy-D-ribose → 2-deoxy-D-ribose 5-phosphate(2-) + ADP + H+ in the cytoplasm. Deoxyribokinase (EC 2.7.1.15), encoded by Pseudomonas_putida_DLL_E4__.RAST.CDS.2371.
- Sedoheptulose 1,7-bisphosphate ⇌ Dihydroxyacetone phosphate + D-Erythrose 4-phosphate in the cytoplasm. Sedoheptulose 1,7-bisphosphate D-glyceraldehyde-3-phosphate-lyase (EC 4.1.2.13), encoded by Pseudomonas_putida_DLL_E4__.RAST.CDS.5476.
- Glyceraldehyde 3-phosphate + Sedoheptulose 7-phosphate ⇌ D-Erythrose 4-phosphate + D-Fructose 6-phosphate in the cytoplasm. Transaldolase (EC 2.2.1.2), encoded by Pseudomonas_putida_DLL_E4__.RAST.CDS.2116.
- D-Erythrose 4-phosphate + D-xylulose 5-phosphate(2-) ⇌ D-Fructose 6-phosphate + Glyceraldehyde 3-phosphate in the cytoplasm. Transketolase (EC 2.2.1.1), encoded by Pseudomonas_putida_DLL_E4__.RAST.CDS.5481 or Pseudomonas_putida_DLL_E4__.RAST.CDS.2596 or Pseudomonas_putida_DLL_E4__.RAST.CDS.4145 or Pseudomonas_putida_DLL_E4__.RAST.CDS.4144 or Pseudomonas_putida_DLL_E4__.RAST.CDS.2597.
- alpha-D-Ribose 5-phosphate + D-xylulose 5-phosphate(2-) ⇌ Glyceraldehyde 3-phosphate + Sedoheptulose 7-phosphate in the cytoplasm. Transketolase (EC 2.2.1.1), encoded by Pseudomonas_putida_DLL_E4__.RAST.CDS.5481 or Pseudomonas_putida_DLL_E4__.RAST.CDS.4145 or Pseudomonas_putida_DLL_E4__.RAST.CDS.2596 or Pseudomonas_putida_DLL_E4__.RAST.CDS.4144 or Pseudomonas_putida_DLL_E4__.RAST.CDS.2597.
- Gluconolactone + H2O ⇌ D-gluconate + H+ in the cytoplasm. D-Glucono-1,5-lactone lactonohydrolase (EC 3.1.1.17), encoded by Pseudomonas_putida_DLL_E4__.RAST.CDS.2129.
- FAD + D-gluconate → 2-Dehydro-D-gluconate + FADH2 in the cytoplasm. gluconate 2-dehydrogenase (acceptor) (EC 1.1.99.3), encoded by Pseudomonas_putida_DLL_E4__.RAST.CDS.3285 or Pseudomonas_putida_DLL_E4__.RAST.CDS.3286 or Pseudomonas_putida_DLL_E4__.RAST.CDS.3284.
- ATP + D-gluconate → 6-Phospho-D-gluconate + ADP + H+ in the cytoplasm. gluconokinase (EC 2.7.1.12), encoded by Pseudomonas_putida_DLL_E4__.RAST.CDS.3318.
- 6-Phospho-D-gluconate → 2-Dehydro-3-deoxy-D-gluconate 6-phosphate + H2O in the cytoplasm. 6-phosphogluconate dehydratase (EC 4.2.1.12), encoded by Pseudomonas_putida_DLL_E4__.RAST.CDS.1038 or Pseudomonas_putida_DLL_E4__.RAST.CDS.1373.
- 2-Dehydro-3-deoxy-D-gluconate 6-phosphate → Glyceraldehyde 3-phosphate + Pyruvate in the cytoplasm. 2-dehydro-3-deoxy-phosphogluconate aldolase (EC 4.1.2.14), no gene assigned.
- 6-Phospho-D-gluconate + NADP+ → CO2 + NADPH + D-ribulose 5-phosphate(2-) in the cytoplasm. Phosphogluconate Dehydrogenase (EC 1.1.1.351, 1.1.1.44), encoded by Pseudomonas_putida_DLL_E4__.RAST.CDS.4111.
- D-ribulose 5-phosphate(2-) ⇌ D-xylulose 5-phosphate(2-) in the cytoplasm. Ribulose 5-Phosphate 3-Epimerase (EC 5.1.3.1), encoded by Pseudomonas_putida_DLL_E4__.RAST.CDS.428.
- phosphate + D-xylulose 5-phosphate(2-) → Acetyl phosphate + Glyceraldehyde 3-phosphate + H2O in the cytoplasm. D-Xylulose 5-phosphate D-glyceraldehyde-3-phosphate-lyase (EC 4.1.2.22), encoded by Pseudomonas_putida_DLL_E4__.RAST.CDS.2716.
- alpha-D-Ribose 5-phosphate ⇌ D-ribulose 5-phosphate(2-) in the cytoplasm. Ribose-5-Phosphate Isomerase (EC 5.3.1.6), encoded by Pseudomonas_putida_DLL_E4__.RAST.CDS.5678.
- 6-Phospho-D-gluconate + NAD+ → CO2 + NADH + D-ribulose 5-phosphate(2-) in the cytoplasm. phosphogluconate dehydrogenase, NAD-dependent, encoded by Pseudomonas_putida_DLL_E4__.RAST.CDS.4111.
- beta-D-glucose 6-phosphate + NADP+ ⇌ 6-phospho-D-glucono-1,5-lactone + H+ + NADPH in the cytoplasm. beta-D-Glucose-6-phosphateNADP+ 1-oxoreductase (EC 1.1.1.49), encoded by Pseudomonas_putida_DLL_E4__.RAST.CDS.1050 or Pseudomonas_putida_DLL_E4__.RAST.CDS.4110 or Pseudomonas_putida_DLL_E4__.RAST.CDS.6089 or Pseudomonas_putida_DLL_E4__.RAST.CDS.1385.
- D-Glucose 6-phosphate + NADP+ ⇌ 6-phospho-D-glucono-1,5-lactone + H+ + NADPH in the cytoplasm. Glucose 6-Phosphate Dehydrogenase (EC 1.1.1.363, 1.1.1.49), encoded by Pseudomonas_putida_DLL_E4__.RAST.CDS.6089 or Pseudomonas_putida_DLL_E4__.RAST.CDS.1385 or Pseudomonas_putida_DLL_E4__.RAST.CDS.4110 or Pseudomonas_putida_DLL_E4__.RAST.CDS.1050.
- 6-phospho-D-glucono-1,5-lactone + H2O → 6-Phospho-D-gluconate + H+ in the cytoplasm. 6-Phosphogluconolactonase (EC 3.1.1.31), encoded by Pseudomonas_putida_DLL_E4__.RAST.CDS.1386 or Pseudomonas_putida_DLL_E4__.RAST.CDS.1051.
- D-glucose [periplasm] + H2O [periplasm] + Ubiquinone-8 [cytoplasm] → D-gluconate [periplasm] + H+ [periplasm] + Ubiquinol-8 [cytoplasm]. Glucose dehydrogenase (ubiquinone-8 as acceptor), periplasmatic, no gene assigned.
- ATP + D-ribose → ADP + H+ + alpha-D-Ribose 5-phosphate in the cytoplasm. Ribokinase (EC 2.7.1.15), encoded by Pseudomonas_putida_DLL_E4__.RAST.CDS.2371.
- ATP + alpha-D-Ribose 5-phosphate ⇌ AMP + H+ + 5-Phospho-alpha-D-ribose 1-diphosphate in the cytoplasm. Phosphoribosylpyrophosphate Synthetase (EC 2.7.6.1), encoded by Pseudomonas_putida_DLL_E4__.RAST.CDS.2725 or Pseudomonas_putida_DLL_E4__.RAST.CDS.767.

Genes: Pseudomonas_putida_DLL_E4__.RAST.CDS.3285, Pseudomonas_putida_DLL_E4__.RAST.CDS.3286, Pseudomonas_putida_DLL_E4__.RAST.CDS.3284, Pseudomonas_putida_DLL_E4__.RAST.CDS.2371, Pseudomonas_putida_DLL_E4__.RAST.CDS.1038, Pseudomonas_putida_DLL_E4__.RAST.CDS.1373, Pseudomonas_putida_DLL_E4__.RAST.CDS.5476, Pseudomonas_putida_DLL_E4__.RAST.CDS.2129, Pseudomonas_putida_DLL_E4__.RAST.CDS.1050, Pseudomonas_putida_DLL_E4__.RAST.CDS.4110, Pseudomonas_putida_DLL_E4__.RAST.CDS.6089, Pseudomonas_putida_DLL_E4__.RAST.CDS.1385, Pseudomonas_putida_DLL_E4__.RAST.CDS.4111, Pseudomonas_putida_DLL_E4__.RAST.CDS.3318, Pseudomonas_putida_DLL_E4__.RAST.CDS.1386, Pseudomonas_putida_DLL_E4__.RAST.CDS.1051, Pseudomonas_putida_DLL_E4__.RAST.CDS.2725, Pseudomonas_putida_DLL_E4__.RAST.CDS.767, Pseudomonas_putida_DLL_E4__.RAST.CDS.428, Pseudomonas_putida_DLL_E4__.RAST.CDS.5678, Pseudomonas_putida_DLL_E4__.RAST.CDS.2116, Pseudomonas_putida_DLL_E4__.RAST.CDS.5481, Pseudomonas_putida_DLL_E4__.RAST.CDS.4145, Pseudomonas_putida_DLL_E4__.RAST.CDS.2596, Pseudomonas_putida_DLL_E4__.RAST.CDS.4144, Pseudomonas_putida_DLL_E4__.RAST.CDS.2597, Pseudomonas_putida_DLL_E4__.RAST.CDS.2716

Subsystem: Pentose phosphate pathway